Fatty acid biosynthesis in Ruegeria marina

Class: Lipid metabolism. Proteins placed by automatic annotation (unreviewed entries).

Member: enoyl-[acyl-carrier-protein] reductase (NADH) (EC 1.3.1.9). Genes: SAMN04488239_101232 (A0A1G6IY25), SAMN04488239_10726 (A0A1G6UCV1)
  a 2,3-saturated acyl-[ACP] + NAD(+) = a (2E)-enoyl-[ACP] + NADH + H(+) [RHEA:10240]
Member: beta-ketoacyl-[acyl-carrier-protein] synthase III (EC 2.3.1.180). Genes: fabH (SAMN04488239_101415, A0A1G6JSU8)
  malonyl-[ACP] + acetyl-CoA + H(+) = 3-oxobutanoyl-[ACP] + CO2 + CoA [RHEA:12080]
Member: 3-hydroxyacyl-[acyl-carrier-protein] dehydratase (EC 4.2.1.59). Genes: SAMN04488239_10728 (A0A1G6UCW0)
  a (3R)-hydroxyacyl-[ACP] = a (2E)-enoyl-[ACP] + H2O [RHEA:13097]
Member: 3-oxoacyl-[acyl-carrier-protein] reductase (EC 1.1.1.100). Genes: SAMN04488239_104103 (A0A1G6QGJ2)
  a (3R)-hydroxyacyl-[ACP] + NADP(+) = a 3-oxoacyl-[ACP] + NADPH + H(+) [RHEA:17397]
Member: beta-ketoacyl-[acyl-carrier-protein] synthase I (EC 2.3.1.41); beta-ketoacyl-[acyl-carrier-protein] synthase II (EC 2.3.1.179). Genes: SAMN04488239_10498 (A0A1G6QFX7)
  a fatty acyl-[ACP] + malonyl-[ACP] + H(+) = a 3-oxoacyl-[ACP] + holo-[ACP] + CO2 [RHEA:22836]
  (9Z)-hexadecenoyl-[ACP] + malonyl-[ACP] + H(+) = 3-oxo-(11Z)-octadecenoyl-[ACP] + holo-[ACP] + CO2 [RHEA:55040]
Other members. Genes: acpP (SAMN04488239_104102, A0A1G6QFS9), SAMN04488239_105135 (A0A1G6S0K0)
